Organism: Liquorilactobacillus sucicola DSM 21376 = JCM 15457. Proteins placed by automatic annotation (unreviewed entries).

Sub-pathway: (S)-tetrahydrodipicolinate from L-aspartate
Step 1 of 4: aspartate kinase (EC 2.7.2.4). Genes: FD15_GL001794 (A0A023CU26), FD15_GL002152 (A0A023CVY9)
  L-aspartate + ATP = 4-phospho-L-aspartate + ADP [RHEA:23776]
Step 3 of 4: 4-hydroxy-tetrahydrodipicolinate synthase (EC 4.3.3.7). Genes: dapA (FD15_GL001847, A0A023CU32)
  L-aspartate 4-semialdehyde + pyruvate = (2S,4S)-4-hydroxy-2,3,4,5-tetrahydrodipicolinate + H2O + H(+) [RHEA:34171]
Step 4 of 4: 4-hydroxy-tetrahydrodipicolinate reductase (EC 1.17.1.8). Genes: dapB (FD15_GL002005, A0A023CUE9)
  (S)-2,3,4,5-tetrahydrodipicolinate + NADP(+) + H2O = (2S,4S)-4-hydroxy-2,3,4,5-tetrahydrodipicolinate + NADPH + H(+) [RHEA:35331]
  (S)-2,3,4,5-tetrahydrodipicolinate + NAD(+) + H2O = (2S,4S)-4-hydroxy-2,3,4,5-tetrahydrodipicolinate + NADH + H(+) [RHEA:35323]

Sub-pathway: LL-2,6-diaminopimelate from (S)-tetrahydrodipicolinate (acetylase route)
Step 1 of 3: tetrahydrodipicolinate N-acetyltransferase (EC 2.3.1.89). Genes: dapH (FD15_GL001050, A0A023D0Z1)
  (S)-2,3,4,5-tetrahydrodipicolinate + acetyl-CoA + H2O = L-2-acetamido-6-oxoheptanedioate + CoA [RHEA:13085]
Step 3 of 3: N-acetyldiaminopimelate deacetylase (EC 3.5.1.47). Genes: FD15_GL001051 (A0A023D047)
  N-acetyl-(2S,6S)-2,6-diaminopimelate + H2O = (2S,6S)-2,6-diaminopimelate + acetate [RHEA:20405]

Sub-pathway: LL-2,6-diaminopimelate from (S)-tetrahydrodipicolinate (succinylase route)
Step 3 of 3: succinyl-diaminopimelate desuccinylase (EC 3.5.1.18). Genes: FD15_GL000509 (A0A023CX32), FD15_GL000498 (A0A0R2E168)
  N-succinyl-(2S,6S)-2,6-diaminopimelate + H2O = (2S,6S)-2,6-diaminopimelate + succinate [RHEA:22608]

Sub-pathway: DL-2,6-diaminopimelate from LL-2,6-diaminopimelate
Step 1 of 1: diaminopimelate epimerase (EC 5.1.1.7). Genes: dapF (FD15_GL001812, A0A0R2DM32)
  (2S,6S)-2,6-diaminopimelate = meso-2,6-diaminopimelate [RHEA:15393]

Sub-pathway: L-lysine from DL-2,6-diaminopimelate
Step 1 of 1: diaminopimelate decarboxylase (EC 4.1.1.20). Genes: lysA (FD15_GL001383, A0A0R2DSX6)
  meso-2,6-diaminopimelate + H(+) = L-lysine + CO2 [RHEA:15101]

Pathway: L-lysine biosynthesis via DAP pathway (amino-acid biosynthesis) in Liquorilactobacillus sucicola DSM 21376 = JCM 15457.
